Pathway: Oxidative phosphorylation - Salinivibrio costicola
KEGG pathway scot00190
Organism: Salinivibrio costicola (Prokaryotes > Bacteria > other Gammaproteobacteria > Salinivibrio)
The steps and any description are KEGG's general ones. This genome's genes are matched to them by orthology.
Class: Metabolism > Energy metabolism

Reactions
  Succinate + Quinone => Fumarate + Hydroquinone. Quinone + Succinate <=> Hydroquinone + Fumarate (R02164, EC 1.3.5.1). Catalysed by succinate dehydrogenase flavoprotein subunit: sdhA (HBA18_04950); succinate dehydrogenase iron-sulfur subunit: HBA18_04955; succinate dehydrogenase cytochrome b subunit: sdhC (HBA18_04940); succinate dehydrogenase membrane anchor subunit: sdhD (HBA18_04945); succinate dehydrogenase flavoprotein subunit: frdA (HBA18_12320); succinate dehydrogenase iron-sulfur subunit: HBA18_12325; succinate dehydrogenase subunit C: frdC (HBA18_12330); succinate dehydrogenase subunit D: frdD (HBA18_12335).

Other genes on the map
  HBA18_07635: NAD(P)/FAD-dependent oxidoreductase [K03885; EC 1.6.5.9]
  petA (HBA18_01840): ubiquinol-cytochrome c reductase iron-sulfur subunit [K00411; EC 7.1.1.8]
  HBA18_01845: cytochrome bc complex cytochrome b subunit [K00412]
  HBA18_01850: cytochrome c1 [K00413]
  HBA18_00525: protoheme IX farnesyltransferase [K02257; EC 2.5.1.141]
  HBA18_00500: cytochrome c oxidase subunit 3 [K02276; EC 7.1.1.9]
  ctaD (HBA18_00490): cytochrome c oxidase subunit I [K02274; EC 7.1.1.9]
  coxB (HBA18_00485): cytochrome c oxidase subunit II [K02275; EC 7.1.1.9]
  HBA18_00495: cytochrome c oxidase assembly protein [K02258]
  HBA18_00520: heme A synthase [K02259; EC 1.17.99.9]
  ccoN (HBA18_06920): cytochrome-c oxidase, cbb3-type subunit I [K00404; EC 7.1.1.9]
  ccoO (HBA18_06915): cytochrome-c oxidase, cbb3-type subunit II [K00405]
  HBA18_06910: cbb3-type cytochrome c oxidase subunit 3 [K00407]
  ccoP (HBA18_06905): cytochrome-c oxidase, cbb3-type subunit III [K00406]
  cydA (HBA18_09240): cytochrome ubiquinol oxidase subunit I [K00425; EC 7.1.1.7]
  HBA18_04670: cytochrome ubiquinol oxidase subunit I [K00425; EC 7.1.1.7]
  HBA18_05690: cytochrome ubiquinol oxidase subunit I [K00425; EC 7.1.1.7]
  HBA18_08425: cytochrome bd-I ubiquinol oxidase subunit CydA [K00425; EC 7.1.1.7]
  cydB (HBA18_09235): cytochrome d ubiquinol oxidase subunit II [K00426; EC 7.1.1.7]
  cydB (HBA18_04675): cytochrome d ubiquinol oxidase subunit II [K00426; EC 7.1.1.7]
  cydB (HBA18_05695): cytochrome d ubiquinol oxidase subunit II [K00426; EC 7.1.1.7]
  cydB (HBA18_08420): cytochrome d ubiquinol oxidase subunit II [K00426; EC 7.1.1.7]
  cydX (HBA18_09230): cytochrome bd-I oxidase subunit CydX [K00424; EC 7.1.1.7]
  cydX (HBA18_08415): cytochrome bd-I oxidase subunit CydX [K00424; EC 7.1.1.7]
  atpA (HBA18_13385): F0F1 ATP synthase subunit alpha [K02111; EC 7.1.2.2, 7.2.2.1]
  atpD (HBA18_13375): F0F1 ATP synthase subunit beta [K02112; EC 7.1.2.2, 7.2.2.1]
  atpG (HBA18_13380): F0F1 ATP synthase subunit gamma [K02115]
  atpH (HBA18_13390): F0F1 ATP synthase subunit delta [K02113]
  atpC (HBA18_13370): F0F1 ATP synthase subunit epsilon [K02114]
  atpB (HBA18_13405): F0F1 ATP synthase subunit A [K02108]
  atpF (HBA18_13395): F0F1 ATP synthase subunit B [K02109]
  atpE (HBA18_13400): F0F1 ATP synthase subunit C [K02110]
  ppa (HBA18_11950): inorganic diphosphatase [K01507; EC 3.6.1.1]
  ppk1 (HBA18_10745): polyphosphate kinase 1 [K00937; EC 2.7.4.1]
  ppk2 (HBA18_10715): polyphosphate kinase 2 [K22468; EC 2.7.4.34]

Modules complete in this genome
  Fumarate reductase, prokaryotes (M00150)
  Cytochrome c oxidase, cbb3-type (M00156)
  Cytochrome bd ubiquinol oxidase (M00153)
  Succinate dehydrogenase, prokaryotes (M00149)
  Cytochrome bc1 complex respiratory unit (M00151)
  Cytochrome c oxidase, prokaryotes (M00155)
  F-type ATPase, prokaryotes and chloroplasts (M00157)
